# Galactose metabolism - Methanobrevibacter olleyae
KEGG pathway mol00052
Organism: Methanobrevibacter olleyae (Prokaryotes > Archaea > Methanobacteriota > Methanobrevibacter)
Projected from a reference pathway through KEGG orthologs, so not all of it need apply to this organism.
Class: Metabolism > Carbohydrate metabolism

## UDP-Galf biosynthesis, UDP-Glc => UDP-Galf (module M01004, complete in this genome)
1. UDP-glucose <=> UDP-alpha-D-galactose (R00291, EC 5.1.3.2). Catalysed by UDP-glucose 4-epimerase: YLM1_0970, YLM1_0888.
2. UDP-alpha-D-galactose <=> UDP-alpha-D-galactofuranose (R00505, EC 5.4.99.9). Catalysed by UDP-galactopyranose mutase: YLM1_1015.

## Further reactions
D-Glucose 1-phosphate <=> UDP-glucose. UTP + D-Glucose 1-phosphate <=> Diphosphate + UDP-glucose (R00289, EC 2.7.7.9). Catalysed by UTP--glucose-1-phosphate uridylyltransferase: YLM1_0962.
D-Glucose 1-phosphate <=> alpha-D-Glucose 6-phosphate (R00959, EC 5.4.2.2). Catalysed by phosphomannomutase / phosphoglucomutase: YLM1_0123.

## Modules complete in this genome
UDP-Galf biosynthesis, UDP-Glc => UDP-Galf (M01004)
